Ubiquinone biosynthesis in Anthoscopus minutus

Class: Cofactor biosynthesis. Proteins placed by automatic annotation (unreviewed entries).

Member: 4-hydroxybenzoate polyprenyltransferase (EC 2.5.1.39). Genes: Ubiad1 (ANTMIN_R10136, A0A7L2DWV7)
  all-trans-decaprenyl diphosphate + 4-hydroxybenzoate = 4-hydroxy-3-(all-trans-decaprenyl)benzoate + diphosphate [RHEA:44564]
  menadiol + (2E,6E,10E)-geranylgeranyl diphosphate = menaquinol-4 + diphosphate [RHEA:74083]
Other members. Genes: Coq9 (ANTMIN_R13015, A0A7L2DVI1), Coq8a (ANTMIN_R08422, A0A7L2E2K0)
